Organism: Pisum sativum
Source: MapMan bin assignment (PLAZA 5.0)

Genes assigned to this bin (1):
- Psat6g047640

MapMan bin: RNA biosynthesis > RNA polymerase II-dependent transcription > transcription co-activation > TFIId complex > component TAF11
Identifier: 15.3.4.2.7
Parent bin: RNA biosynthesis > RNA polymerase II-dependent transcription > transcription co-activation > TFIId complex
